Organism: Streptomyces scabichelini. Proteins placed by automatic annotation (unreviewed entries).

Other members. Genes: G5C60_30000 (A0A6G4VCC3)

Pathway: acetoin degradation (ketone degradation) in Streptomyces scabichelini.
